MapMan bin: Lipid metabolism > glycerolipid metabolism > phosphatidylethanolamine biosynthesis > extramitochondrial phosphatidylserine decarboxylation pathway > phosphatidylserine decarboxylase
Species: Spirodela polyrhiza
Database: MapMan bin assignment (MapMan store resource 545)
Identifier: 5.2.4.2.1
Parent bin: Lipid metabolism > glycerolipid metabolism > phosphatidylethanolamine biosynthesis > extramitochondrial phosphatidylserine decarboxylation pathway

Genes assigned to this bin (1):
- spipo4g0094200
